Fatty Acid Degradation in Thermoproteus tenax Kra 1
Subsystem of KBase model GCF_000253055.1, a genome-scale metabolic model of Thermoproteus tenax Kra 1. It holds 7 reactions and 7 genes.
The model file names no subsystems; reactions are grouped by the subsystem or pathway that their identifiers have in BiGG, VMH, KEGG or MetaCyc, so a group may be only a fragment of its pathway.

1. (S)-3-Hydroxybutanoyl-CoA:NAD+ oxidoreductase, EC 1.1.1.211, 1.1.1.35
   NAD + (S)-3-Hydroxybutyryl-CoA <=> NADH + H+ + Acetoacetyl-CoA  (cytosol)
   Genes: TTX_RS04955
   KEGG R01975

2. Acetyl-CoA:acetyl-CoA C-acetyltransferase, EC 2.3.1.9
   2 Acetyl-CoA <=> CoA + Acetoacetyl-CoA  (cytosol)
   Genes: (TTX_RS04280 and TTX_RS04960) or (TTX_RS04280 and TTX_RS04960)
   KEGG R00238

3. (S)-3-Hydroxybutanoyl-CoA hydro-lyase, EC 4.2.1.-, 4.2.1.17, 4.2.1.55
   (S)-3-Hydroxybutyryl-CoA <=> H2O + Crotonyl-CoA  (cytosol)
   Genes: TTX_RS07150 and TTX_RS09725 and TTX_RS01620
   KEGG R03026

4. Butanoyl-CoA:oxygen 2-oxidoreductase, EC 1.3.3.6, 1.3.8.1, 1.3.99.-
   Crotonyl-CoA + FADH2 => FAD + H+ + Butyryl-CoA  (cytosol)
   Genes: TTX_RS05370
   KEGG R01175

5. Fatty acid oxidation (double bond on odd num. carbon), peroxisomal
   6 NADH + 7 Acetyl-CoA + 5 H2O2 + 7 H+ => 6 H2O + 6 NAD + 5 O2 + 6 CoA + Tetradecenoyl-CoA  (cytosol)

6. Fatty acid oxidation (double bond on odd num. carbon), peroxisomal
   8 NADH + 9 Acetyl-CoA + 7 H2O2 + 9 H+ => 8 H2O + 8 NAD + 7 O2 + 8 CoA + Octadecenoyl-CoA  (cytosol)

7. fatty acid oxidation (octanoyl-CoA), peroxisomal
   3 NADH + 4 Acetyl-CoA + 3 H2O2 + 3 H+ => 3 H2O + 3 NAD + 3 O2 + 3 CoA + Octanoyl-CoA  (cytosol)

Genes: TTX_RS04955, TTX_RS04280, TTX_RS04960, TTX_RS05370, TTX_RS07150, TTX_RS09725, TTX_RS01620